Iron-sulfur cluster biosynthesis in Thermoanaerobacterium saccharolyticum JW/SL-YS485

Class: Cofactor biosynthesis. Proteins placed by automatic annotation (unreviewed entries).

Member: cysteine desulfurase (EC 2.8.1.7). Genes: iscS (Tsac_1989, I3VWU8)
  (sulfur carrier)-H + L-cysteine = (sulfur carrier)-SH + L-alanine [RHEA:43892]
